MapMan bin: Protein homeostasis > proteolysis > cysteine-type peptidase activities > C1-class protease (Papain)
Species: Cucumis sativus
Database: MapMan bin assignment (MapMan store resource 536)
Identifier: 19.4.1.1
Parent bin: Protein homeostasis > proteolysis > cysteine-type peptidase activities

Genes assigned to this bin (12):
- csav3_1g041070
- csav3_2g015130
- csav3_2g029140
- csav3_2g029200
- csav3_3g043370
- csav3_4g034650
- csav3_4g037590
- csav3_5g036030
- csav3_6g043480
- csav3_7g000190
- csav3_7g002070
- csav3_7g008340
